Tricarboxylic acid cycle in Paucihalobacter ruber

Class: Carbohydrate metabolism. Proteins placed by automatic annotation (unreviewed entries).

Sub-pathway: (S)-malate from fumarate
Step 1 of 1: fumarate hydratase (EC 4.2.1.2). Genes: fumC (FJ651_12680, A0A506PH36)
  (S)-malate = fumarate + H2O [RHEA:12460]

Sub-pathway: isocitrate from oxaloacetate
Step 1 of 2: citrate synthase (unknown stereospecificity) (EC 2.3.3.16); citrate (Si)-synthase (EC 2.3.3.1). Genes: FJ651_08300 (A0A506PLY4)
  oxaloacetate + acetyl-CoA + H2O = citrate + CoA + H(+) [RHEA:16845]
Step 2 of 2: aconitate hydratase (EC 4.2.1.3). Genes: FJ651_07025 (A0A506PK14)
  citrate = D-threo-isocitrate [RHEA:10336]

Sub-pathway: succinate from succinyl-CoA (ligase route)
Step 1 of 1: succinate--CoA ligase (ADP-forming) (EC 6.2.1.5); succinate--CoA ligase (GDP-forming) (EC 6.2.1.4). Genes: sucD (FJ651_15055, A0A506PD41), sucC (FJ651_11070, A0A506PIC3)
  succinate + ATP + CoA = succinyl-CoA + ADP + phosphate [RHEA:17661]
  GTP + succinate + CoA = succinyl-CoA + GDP + phosphate [RHEA:22120]
